L-methionine biosynthesis via de novo pathway in Allostigmatella erecta

Class: Amino-acid biosynthesis. Proteins placed by automatic annotation (unreviewed entries).

Sub-pathway: L-homoserine from L-aspartate
Step 1 of 3: aspartate kinase (EC 2.7.2.4). Genes: SAMN05443639_101779 (A0A1I0AQZ0), SAMN05443639_102106 (A0A1I0CG63), SAMN05443639_107116 (A0A1I0JBA4), SAMN05443639_10937 (A0A1I0K539)
  L-aspartate + ATP = 4-phospho-L-aspartate + ADP [RHEA:23776]
Step 3 of 3: homoserine dehydrogenase (EC 1.1.1.3). Genes: SAMN05443639_101191 (A0A1H9Z6Y7)
  L-homoserine + NADP(+) = L-aspartate 4-semialdehyde + NADPH + H(+) [RHEA:15761]

Sub-pathway: L-methionine from L-homocysteine (MetH route)
Step 1 of 1: methionine synthase (EC 2.1.1.13). Genes: SAMN05443639_12043 (A0A1I0L678)
  (6S)-5-methyl-5,6,7,8-tetrahydrofolate + L-homocysteine = (6S)-5,6,7,8-tetrahydrofolate + L-methionine [RHEA:11172]

Sub-pathway: O-acetyl-L-homoserine from L-homoserine
Step 1 of 1: homoserine O-acetyltransferase (EC 2.3.1.31). Genes: metXA (SAMN05443639_104193, A0A1I0GVX8)
  L-homoserine + acetyl-CoA = O-acetyl-L-homoserine + CoA [RHEA:13701]

Not placed at a step:
Other members. Genes: SAMN05443639_11719 (A0A1I0L0Z0)
